UDP-alpha-D-glucuronate biosynthesis in Athelia psychrophila

Class: Nucleotide-sugar biosynthesis. Proteins placed by automatic annotation (unreviewed entries).

Sub-pathway: UDP-alpha-D-glucuronate from UDP-alpha-D-glucose
Step 1 of 1: UDP-glucose 6-dehydrogenase (EC 1.1.1.22). Genes: FIBSPDRAFT_936636 (A0A166BSG4)
  UDP-alpha-D-glucose + 2 NAD(+) + H2O = UDP-alpha-D-glucuronate + 2 NADH + 3 H(+) [RHEA:23596]
